Pyridoxal 5'-phosphate salvage in Bacterioplanes sanyensis

Class: Cofactor metabolism. Proteins placed by automatic annotation (unreviewed entries).

Sub-pathway: pyridoxal 5'-phosphate from pyridoxine 5'-phosphate
Step 1 of 1: pyridoxal 5'-phosphate synthase (EC 1.4.3.5). Genes: pdxH (CHH28_15145, A0A222FN24)
  pyridoxine 5'-phosphate + O2 = pyridoxal 5'-phosphate + H2O2 [RHEA:15149]
  pyridoxamine 5'-phosphate + O2 + H2O = pyridoxal 5'-phosphate + H2O2 + NH4(+) [RHEA:15817]
